Organism: Aedes albopictus. Proteins placed by automatic annotation (unreviewed entries).

Sub-pathway: acetoacetate and fumarate from L-phenylalanine
Step 2 of 6: tyrosine transaminase (EC 2.6.1.5); aromatic-amino-acid transaminase (EC 2.6.1.57). Genes: A0A023ESI1
  L-tyrosine + 2-oxoglutarate = 3-(4-hydroxyphenyl)pyruvate + L-glutamate [RHEA:15093]
Step 4 of 6: homogentisate 1,2-dioxygenase (EC 1.13.11.5). Genes: A0A023ETQ6
  homogentisate + O2 = 4-maleylacetoacetate + H(+) [RHEA:15449]
Step 5 of 6: maleylacetoacetate isomerase (EC 5.2.1.2); glutathione transferase (EC 2.5.1.18). Genes: A0A023EJH2, A0A023EMR1
  4-maleylacetoacetate = 4-fumarylacetoacetate [RHEA:14817]
  RX + glutathione = an S-substituted glutathione + a halide anion + H(+) [RHEA:16437]
Step 6 of 6: fumarylacetoacetase (EC 3.7.1.2). Genes: A0A023ERW0
  4-fumarylacetoacetate + H2O = acetoacetate + fumarate + H(+) [RHEA:10244]

Pathway: L-phenylalanine degradation (amino-acid degradation) in Aedes albopictus.
